L-valine biosynthesis in Arenibacter nanhaiticus

Class: Amino-acid biosynthesis. Proteins placed by automatic annotation (unreviewed entries).

Sub-pathway: L-valine from pyruvate
Step 1 of 4: acetolactate synthase (EC 2.2.1.6). Genes: SAMN04487911_105153 (A0A1M6DW05), SAMN04487911_105154 (A0A1M6DW61)
  2 pyruvate + H(+) = (2S)-2-acetolactate + CO2 [RHEA:25249]
Step 2 of 4: ketol-acid reductoisomerase (NADP(+)) (EC 1.1.1.86); ketol-acid reductoisomerase [NAD(P)(+)] (EC 1.1.1.383). Genes: ilvC (SAMN04487911_105152, A0A1M6DVQ2)
  (2R)-2,3-dihydroxy-3-methylbutanoate + NADP(+) = (2S)-2-acetolactate + NADPH + H(+) [RHEA:22068]
  (2R,3R)-2,3-dihydroxy-3-methylpentanoate + NADP(+) = (S)-2-ethyl-2-hydroxy-3-oxobutanoate + NADPH + H(+) [RHEA:13493]
Step 3 of 4: dihydroxy-acid dehydratase (EC 4.2.1.9). Genes: ilvD (SAMN04487911_105155, A0A1M6DW93)
  (2R)-2,3-dihydroxy-3-methylbutanoate = 3-methyl-2-oxobutanoate + H2O [RHEA:24809]
  (2R,3R)-2,3-dihydroxy-3-methylpentanoate = (S)-3-methyl-2-oxopentanoate + H2O [RHEA:27694]
Step 4 of 4: branched-chain-amino-acid transaminase (EC 2.6.1.42). Genes: SAMN04487911_102218 (A0A1M6BIP3)
  L-leucine + 2-oxoglutarate = 4-methyl-2-oxopentanoate + L-glutamate [RHEA:18321]
  L-valine + 2-oxoglutarate = 3-methyl-2-oxobutanoate + L-glutamate [RHEA:24813]
  L-isoleucine + 2-oxoglutarate = (S)-3-methyl-2-oxopentanoate + L-glutamate [RHEA:24801]
